Organism: Saccharum spontaneum
Source: MapMan bin assignment (PLAZA 5.0)

Genes assigned to this bin (3):
- Sspon.07G0013880-1A
- Sspon.07G0013880-4D
- Sspon.06G0019120-1A

MapMan bin: Protein biosynthesis > organelle machinery > translation termination > peptide chain release factor (PrfA)
Identifier: 17.7.5.1
Parent bin: Protein biosynthesis > organelle machinery > translation termination
